Polypeptide chain elongation in Weissella oryzae SG25

Class: Protein biosynthesis. Proteins placed by automatic annotation (unreviewed entries).

Other members. Genes: efp (WOSG25_100500, A0A069CVH4)
